One subsystem of AGORA2 Staphylococcus arlettae CVD059, a genome-scale metabolic model of Staphylococcus arlettae CVD059, version 2.01: 3 reactions and 9 genes.

1. Superoxide Dismutase, EC 1.15.1.1
   2 proton + 2 superoxide -> Hydrogen peroxide + O2  (cytosol)
   Genes: (g.25560.CDS.1604 or g.25560.CDS.1573) or (g.25560.CDS.1604 or g.25560.CDS.1573)

2. hydrogen peroxide reductase (thioredoxin), EC 1.11.1.7
   Hydrogen peroxide + Reduced thioredoxin -> 2 Water + Oxidized thioredoxin  (cytosol)
   Genes: g.25560.CDS.934 or g.25560.CDS.2451 or g.25560.CDS.499 or g.25560.CDS.9 or g.25560.CDS.694

3. Hydrogen-Peroxide:Hydrogen-Peroxide Oxidoreductase Ec:1.11.1.6
   2 Hydrogen peroxide -> 2 Water + O2  (cytosol)
   Genes: (g.25560.CDS.2011 or g.25560.CDS.568) or (g.25560.CDS.568 or g.25560.CDS.2011)

Genes: g.25560.CDS.1604, g.25560.CDS.1573, g.25560.CDS.934, g.25560.CDS.2451, g.25560.CDS.499, g.25560.CDS.9, g.25560.CDS.694, g.25560.CDS.2011, g.25560.CDS.568

Subsystem: ROS detoxification